Organism: Limimaricola cinnabarinus. Proteins placed by automatic annotation (unreviewed entries).

Sub-pathway: glutaryl-CoA from L-lysine
Step 6 of 6: dihydrolipoyllysine-residue succinyltransferase (EC 2.3.1.61). Genes: CJ301_05060 (A0A2G1MIJ9)
  N(6)-[(R)-dihydrolipoyl]-L-lysyl-[protein] + succinyl-CoA = N(6)-[(R)-S(8)-succinyldihydrolipoyl]-L-lysyl-[protein] + CoA [RHEA:15213]

Pathway: L-lysine degradation via saccharopine pathway (amino-acid degradation) in Limimaricola cinnabarinus.
